DUMP biosynthesis in Actinoplanes utahensis

Class: Pyrimidine metabolism. Proteins placed by automatic annotation (unreviewed entries).

Sub-pathway: dUMP from dCTP
Step 1 of 1: dCTP deaminase (dUMP-forming) (EC 3.5.4.30). Genes: dcd (MB27_17935, A0A0A6UMM8)
  dCTP + 2 H2O = dUMP + NH4(+) + diphosphate [RHEA:19205]

Sub-pathway: dUMP from dCTP (dUTP route)
Step 2 of 2: dUTP diphosphatase (EC 3.6.1.23). Genes: dut (MB27_27000, A0A0A6UKD1)
  dUTP + H2O = dUMP + diphosphate + H(+) [RHEA:10248]
